L-methionine biosynthesis via de novo pathway in Nitratireductor basaltis

Class: Amino-acid biosynthesis. Proteins placed by automatic annotation (unreviewed entries).

Sub-pathway: L-homocysteine from O-succinyl-L-homoserine
Step 1 of 1. Genes: metZ (EL18_02251, A0A084UE20)
  O-succinyl-L-homoserine + hydrogen sulfide = L-homocysteine + succinate [RHEA:27826]

Sub-pathway: L-homoserine from L-aspartate
Step 1 of 3: aspartate kinase (EC 2.7.2.4). Genes: EL18_03236 (A0A084U7P3)
  L-aspartate + ATP = 4-phospho-L-aspartate + ADP [RHEA:23776]
Step 2 of 3: aspartate-semialdehyde dehydrogenase (EC 1.2.1.11). Genes: asd (EL18_02791, A0A084U6F3)
  L-aspartate 4-semialdehyde + phosphate + NADP(+) = 4-phospho-L-aspartate + NADPH + H(+) [RHEA:24284]

Sub-pathway: L-methionine from L-homocysteine (MetE route)
Step 1 of 1: 5-methyltetrahydropteroyltriglutamate--homocysteine S-methyltransferase (EC 2.1.1.14). Genes: metE (EL18_00228, A0A084U8C7)
  5-methyltetrahydropteroyltri-L-glutamate + L-homocysteine = tetrahydropteroyltri-L-glutamate + L-methionine [RHEA:21196]

Sub-pathway: L-methionine from L-homocysteine (MetH route)
Step 1 of 1: methionine synthase (EC 2.1.1.13). Genes: metH (EL18_00232, A0A084U8D1)
  (6S)-5-methyl-5,6,7,8-tetrahydrofolate + L-homocysteine = (6S)-5,6,7,8-tetrahydrofolate + L-methionine [RHEA:11172]

Sub-pathway: O-acetyl-L-homoserine from L-homoserine
Step 1 of 1: homoserine O-acetyltransferase (EC 2.3.1.31). Genes: metX (EL18_03165, A0A084U7H4)
  L-homoserine + acetyl-CoA = O-acetyl-L-homoserine + CoA [RHEA:13701]

Not placed at a step:
Other members. Genes: EL18_01284 (A0A084UBB8)
